Pathway: Homologous recombination - Pseudoalteromonas spongiae
KEGG pathway pspo03440
Organism: Pseudoalteromonas spongiae (Prokaryotes > Bacteria > other Gammaproteobacteria > Pseudoalteromonas)
Derived from the reference map by orthology, which does not show that the pathway is active here.
Class: Genetic Information Processing > Replication and repair

Homologous recombination (HR) is essential for the accurate repair of DNA double-strand breaks (DSBs), potentially lethal lesions. HR takes place in the late S-G2 phase of the cell cycle and involves the generation of a single-stranded region of DNA, followed by strand invasion, formation of a Holliday junction, DNA synthesis using the intact strand as a template, branch migration and resolution. It is investigated that RecA/Rad51 family proteins play a central role. The breast cancer susceptibility protein Brca2 and the RecQ helicase BLM (Bloom syndrome mutated) are tumor suppressors that maintain genome integrity, at least in part, through HR.

Genes
recJ (PSPO_a0812): single-stranded-DNA-specific exonuclease [K07462; EC 3.1.-.-]
ssb (PSPO_a3033): single-strand DNA-binding protein [K03111]
recF (PSPO_a0003): DNA replication and repair protein RecF [K03629]
recO (PSPO_a0845): DNA repair protein RecO (recombination protein O) [K03584]
recR (PSPO_a1944): recombination protein RecR [K06187]
recA (PSPO_a0696): recombination protein RecA [K03553]
polA (PSPO_a2891): DNA polymerase I [K02335; EC 2.7.7.7]
ruvA (PSPO_a1226): holliday junction DNA helicase RuvA [K03550]
ruvB (PSPO_a1227): holliday junction DNA helicase RuvB [K03551; EC 5.6.2.4]
ruvC (PSPO_a1225): crossover junction endodeoxyribonuclease RuvC [K01159; EC 3.1.21.10]
recG (PSPO_a0510): ATP-dependent DNA helicase RecG [K03655; EC 5.6.2.4]
recB (PSPO_a1419): exodeoxyribonuclease V beta subunit [K03582; EC 3.1.11.5]
recC (PSPO_a1418): exodeoxyribonuclease V gamma subunit [K03583; EC 3.1.11.5]
recD (PSPO_a1420): exodeoxyribonuclease V alpha subunit [K03581; EC 3.1.11.5]
dnaE (PSPO_a2108): DNA polymerase III subunit alpha [K02337; EC 2.7.7.7]
dnaN (PSPO_a0002): DNA polymerase III subunit beta [K02338; EC 2.7.7.7]
dnaX (PSPO_a2040): DNA polymerase III subunit gamma/tau [K02343; EC 2.7.7.7]
holA (PSPO_a1265): DNA polymerase III subunit delta [K02340; EC 2.7.7.7]
holB (PSPO_a1794): DNA polymerase III subunit delta' [K02341; EC 2.7.7.7]
dnaQ (PSPO_b0039): DNA polymerase III subunit epsilon [K02342; EC 2.7.7.7]
dnaQ (PSPO_a2534): DNA polymerase III subunit epsilon [K02342; EC 2.7.7.7]
dnaQ (PSPO_a1196): DNA polymerase III subunit epsilon [K02342; EC 2.7.7.7]
holC (PSPO_a2267): DNA polymerase III subunit chi [K02339; EC 2.7.7.7]
priA (PSPO_a2856): primosomal protein N' (replication factor Y) (superfamily II helicase) [K04066; EC 5.6.2.4]
priB (PSPO_a2625): primosomal replication protein N [K02686]
priC (PSPO_a2066): primosomal replication protein N'' [K04067]
